# Protein biosynthesis > aminoacyl-tRNA synthetase activities > asparagine-tRNA ligase

Organism: Musa acuminata
Source: MapMan bin assignment (PLAZA 5.0)

Genes assigned to this bin (4):
Ma00_g01370 Ma02_g20310 Ma06_g20600 Ma08_g32300

Identifier: 17.2.3
Parent bin: Protein biosynthesis > aminoacyl-tRNA synthetase activities
